EMBL GEMs Marinomonas profundimaris D104: Cell Envelope Biosynthesis
Organism: Marinomonas profundimaris D104
118 reactions and 42 genes.
The model file names no subsystems; reactions are grouped by the subsystem or pathway that their identifiers have in BiGG, VMH, KEGG or MetaCyc, so a group may be only a fragment of its pathway.

- Acetoacetyl-ACP + H+ + Nicotinamide adenine dinucleotide phosphate - reduced <=> (3R)-3-Hydroxyacyl-[acyl-carrier protein] + Nicotinamide adenine dinucleotide phosphate in the cytosol. 3-oxoacyl-[acyl-carrier-protein] reductase (n-C4:0) (EC 1.1.1.100), encoded by WP_024024201.1 or WP_024025543.1.
- (3R)-3-Hydroxyacyl-[acyl-carrier protein] => But-2-enoyl-[acyl-carrier protein] + H2O in the cytosol. 3-hydroxyacyl-[acyl-carrier-protein] dehydratase (n-C4:0) (EC 4.2.1.58), encoded by WP_024023496.1 or WP_024025156.1.
- But-2-enoyl-[acyl-carrier protein] + H+ + Nicotinamide adenine dinucleotide - reduced => Butyryl-ACP (n-C4:0ACP) + Nicotinamide adenine dinucleotide in the cytosol. Enoyl-[acyl-carrier-protein] reductase (NADH) (n-C4:0) (EC 2.3.1.-), no gene assigned.
- Butyryl-ACP (n-C4:0ACP) + H+ + Malonyl-[acyl-carrier protein] => 3-Oxohexanoyl-[acyl-carrier protein] + Acyl carrier protein + CO2 in the cytosol. 3-oxoacyl-[acyl-carrier-protein] synthase (n-C6:0) (EC 2.3.1.86), encoded by WP_024023497.1 or WP_024024319.1 or WP_024025514.1 or WP_024025541.1.
- 3-Oxohexanoyl-[acyl-carrier protein] + H+ + Nicotinamide adenine dinucleotide phosphate - reduced <=> (R)-3-Hydroxyhexanoyl-[acyl-carrier protein] + Nicotinamide adenine dinucleotide phosphate in the cytosol. 3-oxoacyl-[acyl-carrier-protein] reductase (n-C6:0) (EC 2.3.1.86), encoded by WP_024024201.1 or WP_024025543.1.
- (R)-3-Hydroxyhexanoyl-[acyl-carrier protein] => H2O + Trans-Hex-2-enoyl-[acyl-carrier protein] in the cytosol. 3-hydroxyacyl-[acyl-carrier-protein] dehydratase (n-C6:0) (EC 4.2.1.59), encoded by WP_024023496.1 or WP_024025156.1.
- H+ + Nicotinamide adenine dinucleotide - reduced + Trans-Hex-2-enoyl-[acyl-carrier protein] => Hexanoyl-ACP (n-C6:0ACP) + Nicotinamide adenine dinucleotide in the cytosol. Enoyl-[acyl-carrier-protein] reductase (NADH) (n-C6:0) (EC 2.3.1.-), no gene assigned.
- H+ + Hexanoyl-ACP (n-C6:0ACP) + Malonyl-[acyl-carrier protein] => 3-Oxooctanoyl-[acyl-carrier protein] + Acyl carrier protein + CO2 in the cytosol. 3-oxoacyl-[acyl-carrier-protein] synthase (n-C8:0) (EC 2.3.1.86), encoded by WP_024023497.1 or WP_024024319.1 or WP_024025514.1 or WP_024025541.1.
- 3-Oxooctanoyl-[acyl-carrier protein] + H+ + Nicotinamide adenine dinucleotide phosphate - reduced <=> (R)-3-Hydroxyoctanoyl-[acyl-carrier protein] + Nicotinamide adenine dinucleotide phosphate in the cytosol. 3-oxoacyl-[acyl-carrier-protein] reductase (n-C8:0) (EC 2.3.1.86), encoded by WP_024024201.1 or WP_024025543.1.
- (R)-3-Hydroxyoctanoyl-[acyl-carrier protein] => H2O + Trans-Oct-2-enoyl-[acyl-carrier protein] in the cytosol. 3-hydroxyacyl-[acyl-carrier-protein] dehydratase (n-C8:0) (EC 4.2.1.59), encoded by WP_024023496.1 or WP_024025156.1.
- H+ + Nicotinamide adenine dinucleotide - reduced + Trans-Oct-2-enoyl-[acyl-carrier protein] => Nicotinamide adenine dinucleotide + Octanoyl-ACP (n-C8:0ACP) in the cytosol. Enoyl-[acyl-carrier-protein] reductase (NADH) (n-C8:0) (EC 2.3.1.-), no gene assigned.
- H+ + Malonyl-[acyl-carrier protein] + Octanoyl-ACP (n-C8:0ACP) => 3-Oxodecanoyl-[acyl-carrier protein] + Acyl carrier protein + CO2 in the cytosol. 3-oxoacyl-[acyl-carrier-protein] synthase (n-C10:0) (EC 2.3.1.86), encoded by WP_024023497.1 or WP_024024319.1 or WP_024025514.1 or WP_024025541.1.
- 3-Oxodecanoyl-[acyl-carrier protein] + H+ + Nicotinamide adenine dinucleotide phosphate - reduced <=> (R)-3-Hydroxydecanoyl-[acyl-carrier protein] + Nicotinamide adenine dinucleotide phosphate in the cytosol. 3-oxoacyl-[acyl-carrier-protein] reductase (n-C10:0) (EC 2.3.1.86), encoded by WP_024024201.1 or WP_024025543.1.
- (R)-3-Hydroxydecanoyl-[acyl-carrier protein] => H2O + Trans-Dec-2-enoyl-[acyl-carrier protein] in the cytosol. 3-hydroxyacyl-[acyl-carrier-protein] dehydratase (n-C10:0) (EC 4.2.1.59), encoded by WP_024023496.1 or WP_024025156.1.
- Trans-Dec-2-enoyl-[acyl-carrier protein] <=> Cis-dec-3-enoyl-[acyl-carrier protein] (n-C10:1) in the cytosol. Trans-2-decenoyl-ACP isomerase, encoded by WP_024023496.1.
- Cis-dec-3-enoyl-[acyl-carrier protein] (n-C10:1) + H+ + Malonyl-[acyl-carrier protein] => 3-oxo-cis-dodec-5-enoyl-[acyl-carrier protein] + Acyl carrier protein + CO2 in the cytosol. 3-oxoacyl-[acyl-carrier-protein] synthase (n-C12:1) (EC 2.3.1.41), encoded by WP_024023497.1 or WP_024024319.1 or WP_024025514.1.
- 3-oxo-cis-dodec-5-enoyl-[acyl-carrier protein] + H+ + Nicotinamide adenine dinucleotide phosphate - reduced => (R)-3-hydroxy-cis-dodec-5-enoyl-[acyl-carrier protein] + Nicotinamide adenine dinucleotide phosphate in the cytosol. 3-oxoacyl-[acyl-carrier-protein] reductase (n-C12:1) (EC 1.1.1.100), encoded by WP_024024201.1 or WP_024025543.1.
- (R)-3-hydroxy-cis-dodec-5-enoyl-[acyl-carrier protein] => H2O + Trans-3-cis-5-dodecenoyl-[acyl-carrier protein] in the cytosol. 3-hydroxyacyl-[acyl-carrier-protein] dehydratase (n-C12:1) (EC 4.2.1.61), encoded by WP_024023496.1 or WP_024025156.1.
- H+ + Nicotinamide adenine dinucleotide - reduced + Trans-3-cis-5-dodecenoyl-[acyl-carrier protein] => Cis-dodec-5-enoyl-[acyl-carrier protein] (n-C12:1) + Nicotinamide adenine dinucleotide in the cytosol. Enoyl-[acyl-carrier-protein] reductase (NADH) (n-C12:1) (EC 1.3.1.9), no gene assigned.
- Cis-dodec-5-enoyl-[acyl-carrier protein] (n-C12:1) + H+ + Malonyl-[acyl-carrier protein] => 3-oxo-cis-myristol-7-eoyl-[acyl-carrier protein] + Acyl carrier protein + CO2 in the cytosol. 3-oxoacyl-[acyl-carrier-protein] synthase (n-C14:1) (EC 2.3.1.41), encoded by WP_024023497.1 or WP_024024319.1 or WP_024025514.1.
- 3-oxo-cis-myristol-7-eoyl-[acyl-carrier protein] + H+ + Nicotinamide adenine dinucleotide phosphate - reduced => (R)-3-hydroxy-cis-myristol-7-eoyl-[acyl-carrier protein] + Nicotinamide adenine dinucleotide phosphate in the cytosol. 3-oxoacyl-[acyl-carrier-protein] reductase (n-C14:1) (EC 1.1.1.100), encoded by WP_024024201.1 or WP_024025543.1.
- (R)-3-hydroxy-cis-myristol-7-eoyl-[acyl-carrier protein] => H2O + Trans-3-cis-7-myristoleoyl-[acyl-carrier protein] in the cytosol. 3-hydroxyacyl-[acyl-carrier-protein] dehydratase (n-C14:1) (EC 4.2.1.61), encoded by WP_024023496.1 or WP_024025156.1.
- H+ + Nicotinamide adenine dinucleotide phosphate - reduced + Trans-3-cis-7-myristoleoyl-[acyl-carrier protein] => Nicotinamide adenine dinucleotide phosphate + Cis-tetradec-7-enoyl-[acyl-carrier protein] (n-C14:1) in the cytosol. Enoyl-[acyl-carrier-protein] reductase (NADPH) (n-C14:1) (EC 1.3.1.10), no gene assigned.
- H+ + Malonyl-[acyl-carrier protein] + Cis-tetradec-7-enoyl-[acyl-carrier protein] (n-C14:1) => 3-oxo-cis-palm-9-eoyl-[acyl-carrier protein] + Acyl carrier protein + CO2 in the cytosol. 3-oxoacyl-[acyl-carrier-protein] synthase (n-C16:1) (EC 2.3.1.41), encoded by WP_024023497.1 or WP_024024319.1 or WP_024025514.1.
- 3-oxo-cis-palm-9-eoyl-[acyl-carrier protein] + H+ + Nicotinamide adenine dinucleotide phosphate - reduced => (R)-3-hydroxy-cis-palm-9-eoyl-[acyl-carrier protein] + Nicotinamide adenine dinucleotide phosphate in the cytosol. 3-oxoacyl-[acyl-carrier-protein] reductase (n-C16:1) (EC 1.1.1.100), encoded by WP_024024201.1 or WP_024025543.1.
- (R)-3-hydroxy-cis-palm-9-eoyl-[acyl-carrier protein] => H2O + Trans-3-cis-9-palmitoleoyl-[acyl-carrier protein] in the cytosol. 3-hydroxyacyl-[acyl-carrier-protein] dehydratase (n-C16:1) (EC 4.2.1.61), encoded by WP_024023496.1 or WP_024025156.1.
- H+ + Nicotinamide adenine dinucleotide - reduced + Trans-3-cis-9-palmitoleoyl-[acyl-carrier protein] => Cis-hexadec-9-enoyl-[acyl-carrier protein] (n-C16:1) + Nicotinamide adenine dinucleotide in the cytosol. Enoyl-[acyl-carrier-protein] reductase (NADH) (n-C16:1) (EC 1.3.1.9), no gene assigned.
- H+ + Cis-hexadec-9-enoyl-[acyl-carrier protein] (n-C16:1) + Malonyl-[acyl-carrier protein] => 3-oxo-cis-vacc-11-enoyl-[acyl-carrier protein] + Acyl carrier protein + CO2 in the cytosol. 3-oxoacyl-[acyl-carrier-protein] synthase (n-C18:1) (EC 2.3.1.179), encoded by WP_024023497.1 or WP_024024319.1 or WP_024025514.1 or WP_024025541.1.
- 3-oxo-cis-vacc-11-enoyl-[acyl-carrier protein] + H+ + Nicotinamide adenine dinucleotide phosphate - reduced => (R)-3-hydroxy-cis-vacc-11-enoyl-[acyl-carrier protein] + Nicotinamide adenine dinucleotide phosphate in the cytosol. 3-oxoacyl-[acyl-carrier-protein] reductase (n-C18:1) (EC 1.1.1.100), encoded by WP_024024201.1 or WP_024025543.1.
- (R)-3-hydroxy-cis-vacc-11-enoyl-[acyl-carrier protein] => H2O + Trans-3-cis-11-vacceoyl-[acyl-carrier protein] in the cytosol. 3-hydroxyacyl-[acyl-carrier-protein] dehydratase (n-C18:1) (EC 4.2.1.61), encoded by WP_024023496.1 or WP_024025156.1.
- H+ + Nicotinamide adenine dinucleotide - reduced + Trans-3-cis-11-vacceoyl-[acyl-carrier protein] => Nicotinamide adenine dinucleotide + Cis-octadec-11-enoyl-[acyl-carrier protein] (n-C18:1) in the cytosol. Enoyl-[acyl-carrier-protein] reductase (NADH) (n-C18:1) (EC 1.3.1.9), no gene assigned.
- Acyl carrier protein + ATP + Tetradecanoate (n-C14:0) => AMP + Myristoyl-ACP (n-C14:0ACP) + Diphosphate in the cytosol. Acyl-[acyl-carrier-protein] synthetase (n-C14:0) (EC 6.2.1.20), no gene assigned.
- H+ + Malonyl-[acyl-carrier protein] + Myristoyl-ACP (n-C14:0ACP) => 3-Oxohexadecanoyl-[acyl-carrier protein] + Acyl carrier protein + CO2 in the cytosol. 3-oxoacyl-[acyl-carrier-protein] synthase (n-C16:0) (EC 2.3.1.86), encoded by WP_024023497.1 or WP_024024319.1 or WP_024025514.1 or WP_024025541.1.
- 3-Oxohexadecanoyl-[acyl-carrier protein] + H+ + Nicotinamide adenine dinucleotide phosphate - reduced <=> R-3-hydroxypalmitoyl-[acyl-carrier protein] + Nicotinamide adenine dinucleotide phosphate in the cytosol. 3-oxoacyl-[acyl-carrier-protein] reductase (n-C16:0) (EC 2.3.1.86), encoded by WP_024024201.1 or WP_024025543.1.
- R-3-hydroxypalmitoyl-[acyl-carrier protein] => H2O + Trans-Hexadec-2-enoyl-[acyl-carrier protein] in the cytosol. 3-hydroxyacyl-[acyl-carrier-protein] dehydratase (n-C16:0) (EC 4.2.1.59), encoded by WP_024023496.1 or WP_024025156.1.
- H+ + Nicotinamide adenine dinucleotide - reduced + Trans-Hexadec-2-enoyl-[acyl-carrier protein] => Nicotinamide adenine dinucleotide + Palmitoyl-ACP (n-C16:0ACP) in the cytosol. Enoyl-[acyl-carrier-protein] reductase (NADH) (n-C16:0) (EC 1.3.1.9), no gene assigned.
- H+ + Malonyl-[acyl-carrier protein] + Palmitoyl-ACP (n-C16:0ACP) => 3-Oxooctadecanoyl-[acyl-carrier protein] + Acyl carrier protein + CO2 in the cytosol. 3-oxoacyl-[acyl-carrier-protein] synthase (n-C18:0) (EC 2.3.1.41), encoded by WP_024023497.1 or WP_024024319.1 or WP_024025514.1 or WP_024025541.1.
- 3-Oxooctadecanoyl-[acyl-carrier protein] + H+ + Nicotinamide adenine dinucleotide phosphate - reduced <=> (R)-3-Hydroxyoctadecanoyl-[acyl-carrier protein] + Nicotinamide adenine dinucleotide phosphate in the cytosol. 3-oxoacyl-[acyl-carrier-protein] reductase (n-C18:0) (EC 1.1.1.100), encoded by WP_024024201.1 or WP_024025543.1.
- (R)-3-Hydroxyoctadecanoyl-[acyl-carrier protein] => H2O + Trans-octadec-2-enoyl-[acyl-carrier protein] in the cytosol. 3-hydroxyacyl-[acyl-carrier-protein] dehydratase (n-C18:0) (EC 4.2.1.61), encoded by WP_024023496.1 or WP_024025156.1.
- H+ + Nicotinamide adenine dinucleotide - reduced + Trans-octadec-2-enoyl-[acyl-carrier protein] => Nicotinamide adenine dinucleotide + Octadecanoyl-ACP (n-C18:0ACP) in the cytosol. Enoyl-[acyl-carrier-protein] reductase (NADH) (n-C18:0) (EC 1.3.1.9), no gene assigned.
- Acyl carrier protein + ATP + Tetradecenoate (n-C14:1) => AMP + Diphosphate + Cis-tetradec-7-enoyl-[acyl-carrier protein] (n-C14:1) in the cytosol. Acyl-[acyl-carrier-protein] synthetase  (n-C14:1) (EC 6.2.1.20), no gene assigned.
- H2O + Cis-tetradec-7-enoyl-[acyl-carrier protein] (n-C14:1) => Acyl carrier protein + H+ + Tetradecenoate (n-C14:1) in the cytosol. Fatty-acyl-ACP hydrolase (EC 3.1.2.14), encoded by WP_024022821.1.
- Acyl carrier protein + ATP + Hexadecanoate (n-C16:0) => AMP + Palmitoyl-ACP (n-C16:0ACP) + Diphosphate in the cytosol. Acyl-[acyl-carrier-protein] synthetase  (n-C16:0) (EC 6.2.1.20), no gene assigned.
- H2O + Palmitoyl-ACP (n-C16:0ACP) => Acyl carrier protein + H+ + Hexadecanoate (n-C16:0) in the cytosol. Fatty-acyl-ACP hydrolase (EC 3.1.2.14), encoded by WP_024022821.1.
- Acyl carrier protein + ATP + Hexadecenoate (n-C16:1) => AMP + Cis-hexadec-9-enoyl-[acyl-carrier protein] (n-C16:1) + Diphosphate in the cytosol. Acyl-[acyl-carrier-protein] synthetase  (n-C16:1), no gene assigned.
- H2O + Cis-hexadec-9-enoyl-[acyl-carrier protein] (n-C16:1) => Acyl carrier protein + H+ + Hexadecenoate (n-C16:1) in the cytosol. Fatty-acyl-ACP hydrolase (EC 3.1.2.14), encoded by WP_024022821.1.
- Acyl carrier protein + ATP + Octadecenoate (n-C18:1) => AMP + Cis-octadec-11-enoyl-[acyl-carrier protein] (n-C18:1) + Diphosphate in the cytosol. Acyl-[acyl-carrier-protein] synthetase  (n-C18:1), no gene assigned.
- Acyl carrier protein + ATP + Octadecanoate (n-C18:0) => AMP + Octadecanoyl-ACP (n-C18:0ACP) + Diphosphate in the cytosol. Acyl-[acyl-carrier-protein] synthetase  (n-C18:0) (EC 6.2.1.20), no gene assigned.
- Acyl carrier protein + ATP + Dodecanoate (n-C12:0) => AMP + Dodecanoyl-ACP (n-C12:0ACP) + Diphosphate in the cytosol. Acyl-[acyl-carrier-protein] synthetase  (n-C12:0) (EC 6.2.1.), no gene assigned.
- Dodecanoyl-ACP (n-C12:0ACP) + H+ + Malonyl-[acyl-carrier protein] => 3-Oxotetradecanoyl-[acyl-carrier protein] + Acyl carrier protein + CO2 in the cytosol. 3-oxoacyl-[acyl-carrier-protein] synthase (n-C14:0) (EC 2.3.1.86), encoded by WP_024023497.1 or WP_024024319.1 or WP_024025514.1 or WP_024025541.1.
- 3-Oxotetradecanoyl-[acyl-carrier protein] + H+ + Nicotinamide adenine dinucleotide phosphate - reduced <=> (R)-3-Hydroxytetradecanoyl-[acyl-carrier protein] + Nicotinamide adenine dinucleotide phosphate in the cytosol. 3-oxoacyl-[acyl-carrier-protein] reductase (n-C14:0) (EC 2.3.1.86), encoded by WP_024024201.1 or WP_024025543.1.
- (R)-3-Hydroxytetradecanoyl-[acyl-carrier protein] => H2O + Trans-Tetradec-2-enoyl-[acyl-carrier protein] in the cytosol. 3-hydroxyacyl-[acyl-carrier-protein] dehydratase (n-C14:0) (EC 4.2.1.59), encoded by WP_024023496.1 or WP_024025156.1.
- H+ + Nicotinamide adenine dinucleotide - reduced + Trans-Tetradec-2-enoyl-[acyl-carrier protein] => Myristoyl-ACP (n-C14:0ACP) + Nicotinamide adenine dinucleotide in the cytosol. Enoyl-[acyl-carrier-protein] reductase (NADH) (n-C14:0) (EC 2.3.1.-), no gene assigned.
- H2O + Myristoyl-ACP (n-C14:0ACP) => Acyl carrier protein + H+ + Tetradecanoate (n-C14:0) in the cytosol. Fatty-acyl-ACP hydrolase (EC 3.1.2.14), encoded by WP_024022821.1.
- Acyl carrier protein + ATP + Decanoate (n-C10:0) => AMP + Decanoyl-ACP (n-C10:0ACP) + Diphosphate in the cytosol. Acyl-[acyl-carrier-protein] synthetase  (n-C10:0) (EC 6.2.1.20), no gene assigned.
- Decanoyl-ACP (n-C10:0ACP) + H+ + Malonyl-[acyl-carrier protein] => 3-Oxododecanoyl-[acyl-carrier protein] + Acyl carrier protein + CO2 in the cytosol. 3-oxoacyl-[acyl-carrier-protein] synthase (n-C12:0) (EC 2.3.1.86), encoded by WP_024023497.1 or WP_024024319.1 or WP_024025514.1 or WP_024025541.1.
- 3-Oxododecanoyl-[acyl-carrier protein] + H+ + Nicotinamide adenine dinucleotide phosphate - reduced <=> (R)-3-Hydroxydodecanoyl-[acyl-carrier protein] + Nicotinamide adenine dinucleotide phosphate in the cytosol. 3-oxoacyl-[acyl-carrier-protein] reductase (n-C12:0) (EC 2.3.1.86), encoded by WP_024024201.1 or WP_024025543.1.
- (R)-3-Hydroxydodecanoyl-[acyl-carrier protein] => H2O + Trans-Dodec-2-enoyl-[acyl-carrier protein] in the cytosol. 3-hydroxyacyl-[acyl-carrier-protein] dehydratase (n-C12:0) (EC 4.2.1.59), encoded by WP_024023496.1 or WP_024025156.1.
- H+ + Nicotinamide adenine dinucleotide - reduced + Trans-Dodec-2-enoyl-[acyl-carrier protein] => Dodecanoyl-ACP (n-C12:0ACP) + Nicotinamide adenine dinucleotide in the cytosol. Enoyl-[acyl-carrier-protein] reductase (NADH) (n-C12:0) (EC 2.3.1.-), no gene assigned.
- Dodecanoyl-ACP (n-C12:0ACP) + H2O => Acyl carrier protein + Dodecanoate (n-C12:0) + H+ in the cytosol. Fatty-acyl-ACP hydrolase (EC 3.1.2.21), encoded by WP_024022821.1.
- Acyl carrier protein + ATP + Octanoate (n-C8:0) => AMP + Octanoyl-ACP (n-C8:0ACP) + Diphosphate in the cytosol. Acyl-[acyl-carrier-protein] synthetase  (n-C8:0) (EC 6.2.1.), no gene assigned.
- H2O + Octanoyl-ACP (n-C8:0ACP) => Acyl carrier protein + H+ + Octanoate (n-C8:0) in the cytosol. Fatty-acyl-ACP hydrolase (EC 3.1.2.21), encoded by WP_024022821.1.
- Decanoyl-ACP (n-C10:0ACP) + H2O => Acyl carrier protein + Decanoate (n-C10:0) + H+ in the cytosol. Fatty-acyl-ACP hydrolase (EC 3.1.2.21), encoded by WP_024022821.1.
- 2 D-Alanine + ATP <=> ADP + D-Alanyl-D-alanine + H+ + Phosphate in the cytosol. D-alanine-D-alanine ligase (reversible) (EC 6.3.2.4), encoded by WP_024023350.1.
- D-Alanyl-D-alanine + ATP + UDP-N-acetylmuramoyl-L-alanyl-D-gamma-glutamyl-meso-2,6-diaminopimelate => ADP + H+ + Phosphate + UDP-N-acetylmuramoyl-L-alanyl-D-glutamyl-meso-2,6-diaminopimeloyl-D-alanyl-D-alanine in the cytosol. UDP-N-acetylmuramoyl-L-alanyl-D-glutamyl-meso-2,6-diaminopimeloyl-D-alanyl-D-alanine synthetase (EC 6.3.2.10), encoded by WP_024023356.1.
- Undecaprenyl phosphate + UDP-N-acetylmuramoyl-L-alanyl-D-glutamyl-meso-2,6-diaminopimeloyl-D-alanyl-D-alanine => Undecaprenyl-diphospho-N-acetylmuramoyl-L-alanyl-D-glutamyl-meso-2,6-diaminopimeloyl-D-alanyl-D-alanine + UMP in the cytosol. Phospho-N-acetylmuramoyl-pentapeptide-transferase (meso-2,6-diaminopimelate) (EC 2.7.8.13), encoded by WP_024023355.1.
- UDP-N-acetyl-D-glucosamine + Undecaprenyl-diphospho-N-acetylmuramoyl-L-alanyl-D-glutamyl-meso-2,6-diaminopimeloyl-D-alanyl-D-alanine => H+ + Undecaprenyl-diphospho-N-acetylmuramoyl-(N-acetylglucosamine)-L-ala-D-glu-meso-2,6-diaminopimeloyl-D-ala-D-ala + UDP in the cytosol. UDP-N-acetylglucosamine-N-acetylmuramyl-(pentapeptide)pyrophosphoryl-undecaprenol N-acetylglucosamine transferase (EC 2.4.1.227), encoded by WP_024023352.1.
- Ethanolamine => Acetaldehyde + Ammonium in the cytosol. Ethanolamine ammonia-lyase (EC 4.3.1.7), encoded by WP_024023808.1 and WP_024023809.1.
- H2O + Octadecenoyl-CoA (n-C18:1CoA) => Coenzyme A + H+ + Octadecenoate (n-C18:1) in the cytosol. Fatty-acid-CoA thioesterase (octadecenoate), encoded by WP_024025188.1.
- ATP [cytosol] + Coenzyme A [cytosol] + Decanoate (n-C10:0) [periplasm] + H+ [periplasm] => AMP [cytosol] + Decanoyl-CoA (n-C10:0CoA) [cytosol] + H+ [cytosol] + Diphosphate [cytosol]. Fatty-acid-CoA ligase (decanoate transport via vectoral Co-A coupling), encoded by WP_024024854.1.
- Decanoyl-CoA (n-C10:0CoA) + H2O => Coenzyme A + Decanoate (n-C10:0) + H+ in the cytosol. Fatty-acid-CoA thioesterase (decanoate) (EC 3.1.2.2), encoded by WP_024025188.1.
- ATP [cytosol] + Coenzyme A [cytosol] + Dodecanoate (n-C12:0) [periplasm] + H+ [periplasm] => AMP [cytosol] + Dodecanoyl-CoA (n-C12:0CoA) [cytosol] + H+ [cytosol] + Diphosphate [cytosol]. Fatty-acid-CoA ligase (dodecanoate transport via vectoral Co-A coupling), encoded by WP_024024854.1.
- Dodecanoyl-CoA (n-C12:0CoA) + H2O => Coenzyme A + Dodecanoate (n-C12:0) + H+ in the cytosol. Fatty-acid-CoA thioesterase (dodecanoate) (EC 3.1.2.2), encoded by WP_024025188.1.
- ATP [cytosol] + Coenzyme A [cytosol] + H+ [periplasm] + Tetradecanoate (n-C14:0) [periplasm] => AMP [cytosol] + H+ [cytosol] + Diphosphate [cytosol] + Tetradecanoyl-CoA (n-C14:0CoA) [cytosol]. Fatty-acid-CoA ligase (tetradecanoate transport via vectoral Co-A coupling), encoded by WP_024024854.1.
- H2O + Tetradecanoyl-CoA (n-C14:0CoA) => Coenzyme A + H+ + Tetradecanoate (n-C14:0) in the cytosol. Fatty-acid-CoA thioesterase (tetradecanoate) (EC 3.1.2.2), encoded by WP_024025188.1 or WP_024025241.1.
- ATP [cytosol] + Coenzyme A [cytosol] + H+ [periplasm] + Tetradecenoate (n-C14:1) [periplasm] => AMP [cytosol] + H+ [cytosol] + Diphosphate [cytosol] + Tetradecenoyl-CoA (n-C14:1CoA) [cytosol]. Fatty-acid-CoA ligase (tetradecenoate transport via vectoral Co-A coupling), no gene assigned.
- H2O + Tetradecenoyl-CoA (n-C14:1CoA) => Coenzyme A + H+ + Tetradecenoate (n-C14:1) in the cytosol. Fatty-acid-CoA thioesterase (tetradecenoate), encoded by WP_024025188.1.
- ATP [cytosol] + Coenzyme A [cytosol] + H+ [periplasm] + Hexadecanoate (n-C16:0) [periplasm] => AMP [cytosol] + H+ [cytosol] + Palmitoyl-CoA (n-C16:0CoA) [cytosol] + Diphosphate [cytosol]. Fatty-acid-CoA ligase (hexadecanoate transport via vectoral Co-A coupling), encoded by WP_024024854.1.
- H2O + Palmitoyl-CoA (n-C16:0CoA) => Coenzyme A + H+ + Hexadecanoate (n-C16:0) in the cytosol. Fatty-acid-CoA thioesterase (hexadecanoate) (EC 3.1.2.22), encoded by WP_024025188.1 or WP_024025241.1.
- ATP [cytosol] + Coenzyme A [cytosol] + H+ [periplasm] + Hexadecenoate (n-C16:1) [periplasm] => AMP [cytosol] + H+ [cytosol] + Hexadecenoyl-CoA (n-C16:1CoA) [cytosol] + Diphosphate [cytosol]. Fatty-acid-CoA ligase (hexadecenoate transport via vectoral Co-A coupling), no gene assigned.
- H2O + Hexadecenoyl-CoA (n-C16:1CoA) => Coenzyme A + H+ + Hexadecenoate (n-C16:1) in the cytosol. Fatty-acid-CoA thioesterase (hexadecenoate), encoded by WP_024025188.1 or WP_024025241.1.
- ATP [cytosol] + Coenzyme A [cytosol] + H+ [periplasm] + Octadecanoate (n-C18:0) [periplasm] => AMP [cytosol] + H+ [cytosol] + Diphosphate [cytosol] + Stearoyl-CoA (n-C18:0CoA) [cytosol]. Fatty-acid-CoA ligase (octadecanoate transport via vectoral Co-A coupling), no gene assigned.
- H2O + Stearoyl-CoA (n-C18:0CoA) => Coenzyme A + H+ + Octadecanoate (n-C18:0) in the cytosol. Fatty-acid-CoA thioesterase (octadecanoate) (EC 3.1.2.2), encoded by WP_024025188.1.
- ATP [cytosol] + Coenzyme A [cytosol] + H+ [periplasm] + Hexanoate (n-C6:0) [periplasm] => AMP [cytosol] + H+ [cytosol] + Hexanoyl-CoA (n-C6:0CoA) [cytosol] + Diphosphate [cytosol]. Fatty-acid-CoA ligase (hexanoate transport via vectoral Co-A coupling), encoded by WP_024024854.1.
- H2O + Hexanoyl-CoA (n-C6:0CoA) => Coenzyme A + H+ + Hexanoate (n-C6:0) in the cytosol. Fatty-acid-CoA thioesterase (hexanoate), encoded by WP_024025188.1.
- ATP [cytosol] + Coenzyme A [cytosol] + H+ [periplasm] + Octanoate (n-C8:0) [periplasm] => AMP [cytosol] + H+ [cytosol] + Octanoyl-CoA (n-C8:0CoA) [cytosol] + Diphosphate [cytosol]. Fatty-acid-CoA ligase (octanoate transport via vectoral Co-A coupling), encoded by WP_024024854.1.
- H2O + Octanoyl-CoA (n-C8:0CoA) => Coenzyme A + H+ + Octanoate (n-C8:0) in the cytosol. Fatty-acid-CoA thioesterase (octanoate), encoded by WP_024025188.1.
- Acetyl-CoA + D-Glucosamine 1-phosphate => N-Acetyl-D-glucosamine 1-phosphate + Coenzyme A + H+ in the cytosol. Glucosamine-1-phosphate N-acetyltransferase (EC 2.3.1.157), encoded by WP_024023622.1.
- N-Acetyl-D-glucosamine 1-phosphate + H+ + UTP => Diphosphate + UDP-N-acetyl-D-glucosamine in the cytosol. UDP-N-acetylglucosamine diphosphorylase (EC 2.7.7.23), encoded by WP_024023622.1.
- Phosphoenolpyruvate + UDP-N-acetyl-D-glucosamine => Phosphate + UDP-N-acetyl-3-O-(1-carboxyvinyl)-D-glucosamine in the cytosol. UDP-N-acetylglucosamine 1-carboxyvinyltransferase (EC 2.5.1.7), encoded by WP_024023073.1.
- H+ + Nicotinamide adenine dinucleotide phosphate - reduced + UDP-N-acetyl-3-O-(1-carboxyvinyl)-D-glucosamine => Nicotinamide adenine dinucleotide phosphate + UDP-N-acetylmuramate in the cytosol. UDP-N-acetylenolpyruvoylglucosamine reductase (EC 1.3.1.98), encoded by WP_024025517.1.
- L-Alanine + ATP + UDP-N-acetylmuramate => ADP + H+ + Phosphate + UDP-N-acetylmuramoyl-L-alanine in the cytosol. UDP-N-acetylmuramoyl-L-alanine synthetase (EC 6.3.2.8), encoded by WP_024023351.1.
- ATP + D-Glutamate + UDP-N-acetylmuramoyl-L-alanine => ADP + H+ + Phosphate + UDP-N-acetylmuramoyl-L-alanyl-D-glutamate in the cytosol. UDP-N-acetylmuramoyl-L-alanyl-D-glutamate synthetase (EC 6.3.2.9), encoded by WP_024023354.1.
- Meso-2,6-Diaminoheptanedioate + ATP + UDP-N-acetylmuramoyl-L-alanyl-D-glutamate => ADP + H+ + Phosphate + UDP-N-acetylmuramoyl-L-alanyl-D-gamma-glutamyl-meso-2,6-diaminopimelate in the cytosol. UDP-N-acetylmuramoyl-L-alanyl-D-glutamyl-meso-2,6-diaminopimelate synthetase (EC 6.3.2.13), encoded by WP_024023357.1.
- CTP + D-Glucose 1-phosphate + H+ <=> Diphosphate + CDP-glucose in the cytosol. Alpha-D-glucose cytidylyltransferase (EC 2.7.7.33), encoded by WP_024023323.1.
- CDP-glucose => H2O + CDP-4-dehydro-6-deoxy-D-glucose in the cytosol. CDP glucose 4 6 dehydratase (EC 4.2.1.45), no gene assigned.
- H+ + Nicotinamide adenine dinucleotide - reduced + CDP-4-dehydro-6-deoxy-D-glucose => H2O + Nicotinamide adenine dinucleotide + CDP-4-dehydro-3-6-dideoxy-D-glucose in the cytosol. CDP 4 dehydro 6 deoxyglucose reductase, no gene assigned.
- H+ + Nicotinamide adenine dinucleotide - reduced + CDP-4-dehydro-3-6-dideoxy-D-glucose => Nicotinamide adenine dinucleotide + CDP-abequose in the cytosol. CDP abequose synthase, no gene assigned.
- CDP-abequose + Undecaprenyl diphosphate galactose-rhamnose-mannose => CDP + H+ + Undecaprenyl diphosphate galactose-rhamnose-mannose-abequose in the cytosol. Abequosyl transferase, no gene assigned.
- Acetyl-CoA + Undecaprenyl diphosphate galactose-rhamnose-mannose-abequose => Coenzyme A + Undecaprenyl diphosphate galactose-rhamnose-mannose-abequose-acetyl in the cytosol. O-antigen Acetyl-Transferase, no gene assigned.
- DTTP + D-Glucose 1-phosphate + H+ => DTDPglucose + Diphosphate in the cytosol. Glucose-1-phosphate thymidylyltransferase (EC 2.7.7.24), encoded by WP_024023311.1.
- DTDPglucose => DTDP-4-dehydro-6-deoxy-D-glucose + H2O in the cytosol. DTDPglucose 4,6-dehydratase (EC 4.2.1.46), encoded by WP_024023147.1 or WP_036200678.1.
- DTDP-4-dehydro-6-deoxy-D-glucose => DTDP-4-dehydro-6-deoxy-L-mannose in the cytosol. DTDP-4-dehydrorhamnose 3,5-epimerase (EC 5.1.3.13), encoded by WP_024023310.1.
- DTDP-4-dehydro-6-deoxy-L-mannose + H+ + Nicotinamide adenine dinucleotide phosphate - reduced => DTDP-L-rhamnose + Nicotinamide adenine dinucleotide phosphate in the cytosol. DTDP-4-dehydrorhamnose reductase (EC 1.1.1.133), encoded by WP_024023309.1.
- DTDP-L-rhamnose + Undecaprenyl diphosphate galactose => DTDP + H+ + Undecaprenyl diphosphate galactose-rhamnose in the cytosol. Rhamnosyl transferase, no gene assigned.
- GDP-D-mannose + Undecaprenyl diphosphate galactose-rhamnose => GDP + H+ + Undecaprenyl diphosphate galactose-rhamnose-mannose in the cytosol. Mannosyl transferase, no gene assigned.
- D-Glucose 1-phosphate + H+ + UTP => Diphosphate + UDPglucose in the cytosol. UTP-glucose-1-phosphate uridylyltransferase (irreversible) (EC 2.7.7.9), encoded by WP_024023163.1.
- H2O + 2 Nicotinamide adenine dinucleotide + UDPglucose => 3 H+ + 2 Nicotinamide adenine dinucleotide - reduced + UDP-D-glucuronate in the cytosol. UDPglucose 6-dehydrogenase (EC 1.1.1.22), encoded by WP_024023199.1.
- D-Fructose 6-phosphate + L-Glutamine => D-Glucosamine 6-phosphate + L-Glutamate in the cytosol. Glutamine-fructose-6-phosphate transaminase (EC 2.6.1.16), encoded by WP_024023621.1.
- D-Glucosamine 1-phosphate <=> D-Glucosamine 6-phosphate in the cytosol. Phosphoglucosamine mutase (EC 5.4.2.10), encoded by WP_024023007.1 or WP_024025513.1.
- D-Glutamate <=> L-Glutamate in the cytosol. Glutamate racemase (EC 5.1.1.3), encoded by WP_024025516.1.
- GDP + H+ + D-Mannose 1-phosphate => GDP-D-mannose + Phosphate in the cytosol. Mannose-1-phosphate guanylyltransferase (GDP) (EC 2.7.7.22), encoded by WP_024023304.1.
- GDP-D-mannose + H2O => GDP + H+ + D-Mannose in the cytosol. GDP-mannose mannosyl hydrolase, encoded by WP_024023325.1.
- H2O + 1D-myo-Inositol 1-phosphate => Myo-Inositol + Phosphate in the cytosol. Myo-inositol 1-phosphatase (EC 3.1.3.25), encoded by WP_024023425.1.
- H2O + Undecaprenyl diphosphate => H+ + Phosphate + Undecaprenyl phosphate in the cytosol. Undecaprenyl-diphosphatase, encoded by WP_024025130.1 or WP_024025329.1 or WP_084546021.1.
- 2 H+ + Undecaprenyl phosphate + UDPgalactose => UMP + Undecaprenyl diphosphate galactose in the cytosol. Undecaprenol-phosphate galactosephosphotransferase, no gene assigned.
- Undecaprenyl phosphate + Uridine 5''-diphospho-{beta}-4-deoxy-4-amino-L-arabinose => Undecaprenyl phosphate-4-amino-4-deoxy-L-arabinose + UDP in the cytosol. Undecaprenyl phosphate 4-amino-4-deoxy L-arabinose synthase, no gene assigned.
- H2O + Undecaprenyl diphosphate => H+ + Phosphate + Undecaprenyl phosphate in the extracellular space. Undecaprenyl-diphosphatase (periplasm), encoded by WP_024025130.1 or WP_024025329.1.